2093856.3 (emmamglass/ProbioticsAndWomensHealth): Glutathione metabolism
Organism: Butyricimonas faecalis
4 reactions and 15 genes.
The model file names no subsystems; reactions are grouped by the subsystem or pathway that their identifiers have in BiGG, VMH, KEGG or MetaCyc, so a group may be only a fragment of its pathway.
Gene identifiers with a prefix, such as buy:D8S85_02485, appear to be sequence matches in KEGG and can belong to other species.

1. Cytosol Aminopeptidase, EC 3.4.11.1, 3.4.11.2, 3.4.11.23
   R-S-Cysteinylglycine + H2O <-> Glycine + R-S-Alanine  (cytosol)
   Genes: buy:D8S85_02485 or buy:D8S85_14410 or buy:D8S85_07810 or tid:Thein_1728 or blau:DQQ01_11225 or pgn:PGN_0250

2. L-cysteinylglycine dipeptidase, EC 3.4.11.1, 3.4.11.2, 3.4.11.23
   Cys-Gly + H2O <-> L-Cysteine + Glycine  (cytosol)
   Genes: buy:D8S85_02485 or buy:D8S85_14410 or buy:D8S85_07810 or tid:Thein_1728 or blau:DQQ01_11225 or pgn:PGN_0250

3. Glutathione Synthase, EC 6.3.2.3
   gamma-Glutamylcysteine + ATP + Glycine -> ADP + Phosphate + GSH + H+  (cytosol)
   Genes: ren:EF513_05855

4. GLUTATHIONE PEROXIDASE 6, EC 1.11.1.9
   H2O2 + 2 GSH -> 2 H2O + Oxidized glutathione  (cytosol)
   Genes: agd:FRZ59_13620 or shv:AAT16_06055 or lst:LSS_00525 or hyg:AUC43_11505 or sgp:SpiGrapes_0957 or asan:AWM72_06210 or sdn:Sden_2552 or pir:VN12_01155